Phosphatidylethanolamine biosynthesis in Proteus vulgaris

Class: Phospholipid metabolism. Proteins placed by automatic annotation (unreviewed entries).

Sub-pathway: phosphatidylethanolamine from CDP-diacylglycerol
Step 2 of 2: phosphatidylserine decarboxylase (EC 4.1.1.65). Genes: psd (GTH24_01165, A0A6G6SFF7)
  a 1,2-diacyl-sn-glycero-3-phospho-L-serine + H(+) = a 1,2-diacyl-sn-glycero-3-phosphoethanolamine + CO2 [RHEA:20828]
